Pathway: Aminoacyl-tRNA biosynthesis - Sulfuriferula nivalis
KEGG pathway sniv00970
Organism: Sulfuriferula nivalis (Prokaryotes > Bacteria > Betaproteobacteria > Sulfuriferula)
Genes are placed on KEGG's reference pathway by orthology. The organism may not use every step.
Only part of this genome's gene assignments is listed here.
Class: Genetic Information Processing > Translation

## Reactions
  L-Tyrosine => L-Tyrosyl-tRNA(Tyr). ATP + L-Tyrosine + tRNA(Tyr) <=> AMP + Diphosphate + L-Tyrosyl-tRNA(Tyr) (R02918, EC 6.1.1.1). Catalysed by tyrosyl-tRNA synthetase: tyrS (SFSGTM_29010).
  L-Alanine => L-Alanyl-tRNA. ATP + L-Alanine + tRNA(Ala) <=> AMP + Diphosphate + L-Alanyl-tRNA (R03038, EC 6.1.1.7). Catalysed by alanyl-tRNA synthetase: alaS (SFSGTM_02840).
  L-Arginine => L-Arginyl-tRNA(Arg). ATP + L-Arginine + tRNA(Arg) <=> AMP + Diphosphate + L-Arginyl-tRNA(Arg) (R03646, EC 6.1.1.19). Catalysed by arginyl-tRNA synthetase: argS (SFSGTM_00480).
  L-Asparaginyl-tRNA(Asn) => L-Aspartyl-tRNA(Asn). L-Asparaginyl-tRNA(Asn) + L-Glutamate + Orthophosphate + ADP <=> L-Aspartyl-tRNA(Asn) + L-Glutamine + ATP + H2O (R04212, EC 6.3.5.6). Catalysed by aspartyl-tRNA(Asn)/glutamyl-tRNA(Gln) amidotransferase subunit A: gatA (SFSGTM_05320); aspartyl-tRNA(Asn)/glutamyl-tRNA(Gln) amidotransferase subunit B: gatB (SFSGTM_05330); aspartyl-tRNA(Asn)/glutamyl-tRNA(Gln) amidotransferase subunit C: gatC (SFSGTM_05310).
  L-Cysteine => L-Cysteinyl-tRNA(Cys). ATP + L-Cysteine + tRNA(Cys) <=> AMP + Diphosphate + L-Cysteinyl-tRNA(Cys) (R03650, EC 6.1.1.16). Catalysed by cysteinyl-tRNA synthetase: cysS (SFSGTM_24840).
  L-Glutamine => Glutaminyl-tRNA. ATP + L-Glutamine + tRNA(Gln) <=> AMP + Diphosphate + Glutaminyl-tRNA (R03652, EC 6.1.1.18). Catalysed by glutaminyl-tRNA synthetase: glnS (SFSGTM_18130).
  Glutaminyl-tRNA => L-Glutamyl-tRNA(Gln). Glutaminyl-tRNA + L-Glutamate + Orthophosphate + ADP <=> L-Glutamyl-tRNA(Gln) + L-Glutamine + ATP + H2O (R03905, EC 6.3.5.7). Catalysed by aspartyl-tRNA(Asn)/glutamyl-tRNA(Gln) amidotransferase subunit A: gatA; aspartyl-tRNA(Asn)/glutamyl-tRNA(Gln) amidotransferase subunit B: gatB; aspartyl-tRNA(Asn)/glutamyl-tRNA(Gln) amidotransferase subunit C: gatC.
  Glycine => Glycyl-tRNA(Gly). ATP + Glycine + tRNA(Gly) <=> AMP + Diphosphate + Glycyl-tRNA(Gly) (R03654, EC 6.1.1.14). Catalysed by glycyl-tRNA synthetase alpha chain: glyQ (SFSGTM_26940); glycyl-tRNA synthetase beta chain: glyS (SFSGTM_26950).
  L-Histidine => L-Histidyl-tRNA(His). ATP + L-Histidine + tRNA(His) <=> AMP + Diphosphate + L-Histidyl-tRNA(His) (R03655, EC 6.1.1.21). Catalysed by histidyl-tRNA synthetase: hisS (SFSGTM_24180).
  L-Isoleucine => L-Isoleucyl-tRNA(Ile). ATP + L-Isoleucine + tRNA(Ile) <=> AMP + Diphosphate + L-Isoleucyl-tRNA(Ile) (R03656, EC 6.1.1.5). Catalysed by isoleucyl-tRNA synthetase: ileS (SFSGTM_07740).
  L-Leucine => L-Leucyl-tRNA. ATP + L-Leucine + tRNA(Leu) <=> AMP + Diphosphate + L-Leucyl-tRNA (R03657, EC 6.1.1.4). Catalysed by leucyl-tRNA synthetase: leuS (SFSGTM_22510).
  L-Lysine => L-Lysyl-tRNA. ATP + L-Lysine + tRNA(Lys) <=> AMP + Diphosphate + L-Lysyl-tRNA (R03658, EC 6.1.1.6). Catalysed by lysyl-tRNA synthetase, class II: lysS (SFSGTM_19690).
  L-Methionine => L-Methionyl-tRNA. ATP + L-Methionine + tRNA(Met) <=> AMP + Diphosphate + L-Methionyl-tRNA (R03659, EC 6.1.1.10). Catalysed by methionyl-tRNA synthetase: metG (SFSGTM_20950).
  L-Phenylalanine => L-Phenylalanyl-tRNA(Phe). ATP + L-Phenylalanine + tRNA(Phe) <=> AMP + Diphosphate + L-Phenylalanyl-tRNA(Phe) (R03660, EC 6.1.1.20). Catalysed by phenylalanyl-tRNA synthetase alpha chain: pheS (SFSGTM_23990); phenylalanyl-tRNA synthetase beta chain: pheT (SFSGTM_23980).
  L-Proline => L-Prolyl-tRNA(Pro). ATP + L-Proline + tRNA(Pro) <=> AMP + Diphosphate + L-Prolyl-tRNA(Pro) (R03661, EC 6.1.1.15). Catalysed by prolyl-tRNA synthetase: proS (SFSGTM_22470).
  L-Serine => L-Seryl-tRNA(Ser). ATP + L-Serine + tRNA(Ser) <=> AMP + Diphosphate + L-Seryl-tRNA(Ser) (R03662, EC 6.1.1.11). Catalysed by seryl-tRNA synthetase: serS (SFSGTM_18050).
  L-Threonine => L-Threonyl-tRNA(Thr). ATP + L-Threonine + tRNA(Thr) <=> AMP + Diphosphate + L-Threonyl-tRNA(Thr) (R03663, EC 6.1.1.3). Catalysed by threonyl-tRNA synthetase: thrS (SFSGTM_24030).
  L-Tryptophan => L-Tryptophanyl-tRNA(Trp). ATP + L-Tryptophan + tRNA(Trp) <=> AMP + Diphosphate + L-Tryptophanyl-tRNA(Trp) (R03664, EC 6.1.1.2). Catalysed by tryptophanyl-tRNA synthetase: trpS-1 (SFSGTM_17320).
  L-Valine => L-Valyl-tRNA(Val). ATP + L-Valine + tRNA(Val) <=> AMP + Diphosphate + L-Valyl-tRNA(Val) (R03665, EC 6.1.1.9). Catalysed by valyl-tRNA synthetase: valS (SFSGTM_20270).
  L-Aspartate => L-Aspartyl-tRNA(Asp). tRNA(Asp) + L-Aspartate + ATP <=> L-Aspartyl-tRNA(Asp) + Diphosphate + AMP (R05577, EC 6.1.1.12). Catalysed by aspartyl-tRNA synthetase: aspS (SFSGTM_24400).
  L-Glutamate => L-Glutamyl-tRNA(Glu). tRNA(Glu) + L-Glutamate + ATP <=> L-Glutamyl-tRNA(Glu) + Diphosphate + AMP (R05578, EC 6.1.1.17). Catalysed by glutamyl-tRNA synthetase: gltX (SFSGTM_13700).
  L-Serine => L-Seryl-tRNA(Sec). ATP + L-Serine + tRNA(Sec) <=> AMP + Diphosphate + L-Seryl-tRNA(Sec) (R08218, EC 6.1.1.11). Catalysed by seryl-tRNA synthetase: serS.

## Other genes on the map
  SFSGTM_t00090: tRNA-Tyr [K14236]
